Peptidoglycan biosynthesis in Fimbriimonas ginsengisoli Gsoil 348

Class: Cell wall biogenesis. Proteins placed by automatic annotation (unreviewed entries).

Member: D-alanine--D-alanine ligase (EC 6.3.2.4). Genes: ddl (OP10G_4784, A0A068NXS5)
  2 D-alanine + ATP = D-alanyl-D-alanine + ADP + phosphate + H(+) [RHEA:11224]
Member: UDP-N-acetylmuramate dehydrogenase (EC 1.3.1.98). Genes: murB (OP10G_3670, A0A068NU60)
  UDP-N-acetyl-alpha-D-muramate + NADP(+) = UDP-N-acetyl-3-O-(1-carboxyvinyl)-alpha-D-glucosamine + NADPH + H(+) [RHEA:12248]
Member: glutamate racemase (EC 5.1.1.3). Genes: murI (OP10G_4078, A0A068NVG7)
  L-glutamate = D-glutamate [RHEA:12813]
Member: UDP-N-acetylmuramoyl-L-alanine--D-glutamate ligase (EC 6.3.2.9). Genes: murD (OP10G_4788, A0A068NXJ6)
  UDP-N-acetyl-alpha-D-muramoyl-L-alanine + D-glutamate + ATP = UDP-N-acetyl-alpha-D-muramoyl-L-alanyl-D-glutamate + ADP + phosphate + H(+) [RHEA:16429]
Member: UDP-N-acetylglucosamine 1-carboxyvinyltransferase (EC 2.5.1.7). Genes: murA (OP10G_4265, A0A068NVU4)
  phosphoenolpyruvate + UDP-N-acetyl-alpha-D-glucosamine = UDP-N-acetyl-3-O-(1-carboxyvinyl)-alpha-D-glucosamine + phosphate [RHEA:18681]
Member: UDP-N-acetylmuramoyl-L-alanyl-D-glutamate--2,6-diaminopimelate ligase (EC 6.3.2.13). Genes: murE (OP10G_4791, A0A068NZ90)
  UDP-N-acetyl-alpha-D-muramoyl-L-alanyl-D-glutamate + meso-2,6-diaminopimelate + ATP = UDP-N-acetyl-alpha-D-muramoyl-L-alanyl-gamma-D-glutamyl-meso-2,6-diaminopimelate + ADP + phosphate + H(+) [RHEA:23676]
Member: UDP-N-acetylmuramoyl-tripeptide--D-alanyl-D-alanine ligase (EC 6.3.2.10). Genes: murF (OP10G_4790, A0A068NXB1)
  D-alanyl-D-alanine + UDP-N-acetyl-alpha-D-muramoyl-L-alanyl-gamma-D-glutamyl-meso-2,6-diaminopimelate + ATP = UDP-N-acetyl-alpha-D-muramoyl-L-alanyl-gamma-D-glutamyl-meso-2,6-diaminopimeloyl-D-alanyl-D-alanine + ADP + phosphate + H(+) [RHEA:28374]
Member: undecaprenyldiphospho-muramoylpentapeptide beta-N-acetylglucosaminyltransferase (EC 2.4.1.227). Genes: murG (OP10G_4786, A0A068NZ89)
  di-trans,octa-cis-undecaprenyl diphospho-N-acetyl-alpha-D-muramoyl-L-alanyl-D-glutamyl-meso-2,6-diaminopimeloyl-D-alanyl-D-alanine + UDP-N-acetyl-alpha-D-glucosamine = di-trans,octa-cis-undecaprenyl diphospho-[N-acetyl-alpha-D-glucosaminyl-(1->4)]-N-acetyl-alpha-D-muramoyl-L-alanyl-D-glutamyl-meso-2,6-diaminopimeloyl-D-alanyl-D-alanine + UDP + H(+) [RHEA:31227]
Other members. Genes: OP10G_1432 (A0A068NPV6), OP10G_2985 (A0A068NS21), OP10G_3598 (A0A068NU48)
